Organism: Intrasporangium calvum DSM 43043, genome GCF_000184685.1 (Actinomycetota); 23 of 26 orthologous groups of one pathway present.

- AlaS, Alanyl-tRNA synthetase (COG0013; EC 6.1.1.7): INTCA_RS08050 (WP_013492415.1, 890 aa)
  tRNA(Ala) + L-alanine + ATP = L-alanyl-tRNA(Ala) + AMP + diphosphate
- AsnS, Aspartyl/asparaginyl-tRNA synthetase (COG0017; EC 6.1.1.22): INTCA_RS03265 (WP_013491513.1, 451 aa)
  tRNA(Asn) + L-asparagine + ATP = L-asparaginyl-tRNA(Asn) + AMP + diphosphate + H(+)
- ArgS, Arginyl-tRNA synthetase (COG0018; EC 6.1.1.19): INTCA_RS01885 (WP_013491238.1, 586 aa)
  tRNA(Arg) + L-arginine + ATP = L-arginyl-tRNA(Arg) + AMP + diphosphate
- AspS, Aspartyl-tRNA synthetase (COG0173; EC 6.1.1.12): INTCA_RS08005 (WP_013492406.1, 595 aa)
  tRNA(Asp) + L-aspartate + ATP = L-aspartyl-tRNA(Asp) + AMP + diphosphate
- CysS, Cysteinyl-tRNA synthetase (COG0215; EC 6.1.1.16): INTCA_RS08880 (WP_013492581.1, 418 aa), INTCA_RS14780 (WP_013493729.1, 492 aa)
  tRNA(Cys) + L-cysteine + ATP = L-cysteinyl-tRNA(Cys) + AMP + diphosphate
- GatA, Asp-tRNAAsn/Glu-tRNAGln amidotransferase A subunit or related amidase (COG0154; EC 6.3.5.7): INTCA_RS07455 (WP_013492304.1, 478 aa), INTCA_RS12055 (WP_013493196.1, 508 aa), INTCA_RS14295 (WP_041308811.1, 471 aa)
  L-glutamyl-tRNA(Gln) + L-glutamine + ATP + H2O = L-glutaminyl-tRNA(Gln) + L-glutamate + ADP + phosphate + H(+)
- GatB, Asp-tRNAAsn/Glu-tRNAGln amidotransferase B subunit (COG0064): INTCA_RS12050 (WP_041308688.1, 515 aa)
- GatC, Asp-tRNAAsn/Glu-tRNAGln amidotransferase C subunit (COG0721): INTCA_RS12060 (WP_013493197.1, 98 aa)
- GlyS, Glycyl-tRNA synthetase beta subunit (COG0751; EC 6.1.1.14): INTCA_RS02720 (WP_013491404.1, 1020 aa)
  tRNA(Gly) + glycine + ATP = glycyl-tRNA(Gly) + AMP + diphosphate
- GlyQ, Glycyl-tRNA synthetase alpha subunit (COG0752; EC 6.1.1.14): INTCA_RS02720 (WP_013491404.1, 1020 aa)
  tRNA(Gly) + glycine + ATP = glycyl-tRNA(Gly) + AMP + diphosphate
- HisS, Histidyl-tRNA synthetase (COG0124; EC 6.1.1.21): INTCA_RS09350 (WP_013492672.1, 452 aa)
  tRNA(His) + L-histidine + ATP = L-histidyl-tRNA(His) + AMP + diphosphate + H(+)
- IleS, Isoleucyl-tRNA synthetase (COG0060; EC 6.1.1.5): INTCA_RS11225 (WP_013493038.1, 1107 aa)
  tRNA(Ile) + L-isoleucine + ATP = L-isoleucyl-tRNA(Ile) + AMP + diphosphate
- LeuS, Leucyl-tRNA synthetase (COG0495; EC 6.1.1.4): INTCA_RS07200 (WP_013492253.1, 984 aa)
  tRNA(Leu) + L-leucine + ATP = L-leucyl-tRNA(Leu) + AMP + diphosphate
- LysS, Lysyl-tRNA synthetase (class I) (COG1384; EC 6.1.1.6): INTCA_RS16390 (WP_244859846.1, 608 aa)
  tRNA(Lys) + L-lysine + ATP = L-lysyl-tRNA(Lys) + AMP + diphosphate
- MetG, Methionyl-tRNA synthetase (COG0143; EC 6.1.1.10): INTCA_RS04560 (WP_013491752.1, 607 aa)
  tRNA(Met) + L-methionine + ATP = L-methionyl-tRNA(Met) + AMP + diphosphate
- PheS, Phenylalanyl-tRNA synthetase alpha subunit (COG0016; EC 6.1.1.20): INTCA_RS07860 (WP_013492381.1, 366 aa)
  tRNA(Phe) + L-phenylalanine + ATP = L-phenylalanyl-tRNA(Phe) + AMP + diphosphate + H(+)
- PheT, Phenylalanyl-tRNA synthetase beta subunit (COG0072; EC 6.1.1.20): INTCA_RS07865 (WP_013492382.1, 856 aa)
  tRNA(Phe) + L-phenylalanine + ATP = L-phenylalanyl-tRNA(Phe) + AMP + diphosphate + H(+)
- ProS, Prolyl-tRNA synthetase (COG0442; EC 6.1.1.15): INTCA_RS11345 (WP_013493061.1, 588 aa)
  tRNA(Pro) + L-proline + ATP = L-prolyl-tRNA(Pro) + AMP + diphosphate
- SerS, Seryl-tRNA synthetase (COG0172; EC 6.1.1.11): INTCA_RS00960 (WP_013491070.1, 441 aa)
  (1) tRNA(Ser) + L-serine + ATP = L-seryl-tRNA(Ser) + AMP + diphosphate + H(+). (2) tRNA(Sec) + L-serine + ATP = L-seryl-tRNA(Sec) + AMP + diphosphate + H(+)
- TrpS, Tryptophanyl-tRNA synthetase (COG0180; EC 6.1.1.2): INTCA_RS06005 (WP_041308459.1, 338 aa)
  tRNA(Trp) + L-tryptophan + ATP = L-tryptophyl-tRNA(Trp) + AMP + diphosphate + H(+)
- TyrS, Tyrosyl-tRNA synthetase (COG0162; EC 6.1.1.1): INTCA_RS07905 (WP_013492390.1, 420 aa)
  tRNA(Tyr) + L-tyrosine + ATP = L-tyrosyl-tRNA(Tyr) + AMP + diphosphate + H(+)
- ThrS, Threonyl-tRNA synthetase (COG0441; EC 6.1.1.3): INTCA_RS09550 (WP_013492711.1, 664 aa)
  tRNA(Thr) + L-threonine + ATP = L-threonyl-tRNA(Thr) + AMP + diphosphate + H(+)
- ValS, Valyl-tRNA synthetase (COG0525; EC 6.1.1.9): INTCA_RS07000 (WP_013492215.1, 898 aa)
  tRNA(Val) + L-valine + ATP = L-valyl-tRNA(Val) + AMP + diphosphate
Not found in this genome: GRS1 (COG0423), LysU (COG1190), SepRS (COG2024)

Pathway or system: Aminoacyl-tRNA synthetases.
